N(7)-methylguanine-tRNA biosynthesis in Mycolicibacterium brisbanense

Class: tRNA modification. Proteins placed by automatic annotation (unreviewed entries).

Member: tRNA (guanine(46)-N(7))-methyltransferase (EC 2.1.1.33). Genes: trmB (RMCB_5673, A0A117I7F1)
  guanosine(46) in tRNA + S-adenosyl-L-methionine = N(7)-methylguanosine(46) in tRNA + S-adenosyl-L-homocysteine [RHEA:42708]
